Prephenate biosynthesis in Mesobacillus selenatarsenatis SF-1

Class: Metabolic intermediate biosynthesis. Proteins placed by automatic annotation (unreviewed entries).

Sub-pathway: prephenate from chorismate
Step 1 of 1: chorismate mutase (EC 5.4.99.5). Genes: SAMD00020551_1988 (A0A0A8X6U0)
  chorismate = prephenate [RHEA:13897]
